Tetrahydrofolate biosynthesis in Dethiosulfatibacter aminovorans DSM 17477

Class: Cofactor biosynthesis. Proteins placed by automatic annotation (unreviewed entries).

Sub-pathway: 2-amino-4-hydroxy-6-hydroxymethyl-7,8-dihydropteridine diphosphate from 7,8-dihydroneopterin triphosphate
Step 4 of 4: 2-amino-4-hydroxy-6-hydroxymethyldihydropteridine diphosphokinase (EC 2.7.6.3); dihydroneopterin aldolase (EC 4.1.2.25). Genes: SAMN02745751_01797 (A0A1M6GQH4)
  6-hydroxymethyl-7,8-dihydropterin + ATP = (7,8-dihydropterin-6-yl)methyl diphosphate + AMP + H(+) [RHEA:11412]
  7,8-dihydroneopterin = 6-hydroxymethyl-7,8-dihydropterin + glycolaldehyde [RHEA:10540]

Sub-pathway: 7,8-dihydrofolate from 2-amino-4-hydroxy-6-hydroxymethyl-7,8-dihydropteridine diphosphate and 4-aminobenzoate
Step 1 of 2: dihydropteroate synthase (EC 2.5.1.15). Genes: SAMN02745751_01796 (A0A1M6GQJ5)
  (7,8-dihydropterin-6-yl)methyl diphosphate + 4-aminobenzoate = 7,8-dihydropteroate + diphosphate [RHEA:19949]
